L-cysteine biosynthesis in Janibacter hoylei PVAS-1

Class: Amino-acid biosynthesis. Proteins placed by automatic annotation (unreviewed entries).

Sub-pathway: L-cysteine from L-homocysteine and L-serine
Step 1 of 2: cystathionine beta-synthase (EC 4.2.1.22). Genes: CWN80_04110 (K1EU87)
  L-homocysteine + L-serine = L,L-cystathionine + H2O [RHEA:10112]
